# Chromatin organisation > DNA methylation > RNA-independent DNA methylation > DNA methyltransferase (MET)

Organism: Petunia axillaris
Source: MapMan bin assignment (PLAZA 5.0)

Genes assigned to this bin (1):
- Peaxi162Scf01053g00039

Identifier: 12.5.2.2
Parent bin: Chromatin organisation > DNA methylation > RNA-independent DNA methylation
